Organism: Zea mays CML247
Source: MaizeGDB_E2P2_CML247 E2P2 pathway table (computationally predicted pathway/genome database)

Steps:
1. S-adenosyl-L-methionine + chloride => S-adenosyl-L-homocysteine + methyl chloride (EC 2.1.1.165)
   no enzyme is linked to this step in the database
2. S-adenosyl-L-methionine + iodide => S-adenosyl-L-homocysteine + methyl iodide (EC 2.1.1.165)
   enzyme: methyl halide transferase, encoded by Zm00023ab387730
3. S-adenosyl-L-methionine + bromide => S-adenosyl-L-homocysteine + methyl bromide (EC 2.1.1.165)
   no enzyme is linked to this step in the database
   follows step 1

Genes (1): Zm00023ab387730

This is the pathway methylhalides biosynthesis (plants)

Identifier: PWY-6730
Synonyms: biogenesis of methylhalides (plants)
Pathway class: Other Biosynthesis
Evidence in the reference record: computational

Summary (from the reference record of this pathway):
In recent years the destruction of the ozone layer due to the action of halogen radicals and its negative effects on earth has occupied scientific and popular imagination. Methyl halides from biogenic emissions are the main transporters of halogen radicals from the atmosphere to stratosphere. Of the halides, methyl chloride is the most abundant and is released from specific fungi and plants and by the burning of biomass. methyl bromide, which was extensively used as a soil fumigant and is known to strongly deplete stratospheric ozone, has been prohibited in recent times, but is produced by some marine organisms. methyl iodide has lesser half life that methyl chloride and methyl bromide but is known to affect the formation of marine aerosol formation and cloud condensation nuclei [PMID 10508052]. The anthropogenic, marine and terrestrial biogenic sources of halides are known [PMID 11791711, 10508052], but the mechanisms of biosynthesis are poorly understood. The enzymes involved are halide ion methyltransferase (HMT) and halide/thiol methyltransferase (HTMT). Several flowering plant families are involved in the formation of methyl halides [PMID 2371563, 7721844].
